Organism: Melampsora larici-populina 98AG31. Proteins placed by automatic annotation (unreviewed entries).

Sub-pathway: D-glucuronate from myo-inositol
Step 1 of 1: inositol oxygenase (EC 1.13.99.1). Genes: MELLADRAFT_109435 (F4RWG7)
  myo-inositol + O2 = D-glucuronate + H2O + H(+) [RHEA:23696]

Pathway: myo-inositol degradation into D-glucuronate (polyol metabolism) in Melampsora larici-populina 98AG31.
